Organism: Chlamydomonas reinhardtii
Source: MapMan bin assignment (MapMan 3, JGI v5.5)

Genes assigned to this bin (1):
- CHLRE_02g092550v5 (uncharacterized protein)

MapMan bin: not assigned > no ontology > tetratricopeptide repeat (TPR);protein > folding
Parent bin: not assigned > no ontology > tetratricopeptide repeat (TPR);protein
